Glyoxylate cycle in Salicibibacter cibi

Class: Carbohydrate metabolism. Proteins placed by automatic annotation (unreviewed entries).

Sub-pathway: (S)-malate from isocitrate
Step 2 of 2: malate synthase (EC 2.3.3.9). Genes: glcB (HUG20_14600, A0A7T7CGB3)
  glyoxylate + acetyl-CoA + H2O = (S)-malate + CoA + H(+) [RHEA:18181]
